Organism: Asticcacaulis taihuensis. Proteins placed by automatic annotation (unreviewed entries).

Member: dTDP-4-dehydrorhamnose 3,5-epimerase (EC 5.1.3.13). Genes: SAMN02927928_2630 (A0A1G4SEP5)
  dTDP-4-dehydro-6-deoxy-alpha-D-glucose = dTDP-4-dehydro-beta-L-rhamnose [RHEA:16969]
Member: dTDP-4-dehydrorhamnose reductase (EC 1.1.1.133). Genes: SAMN02927928_2628 (A0A1G4SEL5)
  dTDP-beta-L-rhamnose + NADP(+) = dTDP-4-dehydro-beta-L-rhamnose + NADPH + H(+) [RHEA:21796]

Pathway: dTDP-L-rhamnose biosynthesis (carbohydrate biosynthesis) in Asticcacaulis taihuensis.
